Organism: Chenopodium quinoa
Source: MapMan bin assignment (PLAZA 5.0)

Genes assigned to this bin (3):
- LOC110710631 (26S proteasome regulatory subunit 7-like)
- LOC110688011 (26S proteasome regulatory subunit 7)
- LOC110726691 (26S proteasome regulatory subunit 7)

MapMan bin: Protein homeostasis > ubiquitin-proteasome system > 26S proteasome > 19S regulatory particle > ATPase components > regulatory component RPT1
Identifier: 19.2.5.2.1.1
Parent bin: Protein homeostasis > ubiquitin-proteasome system > 26S proteasome > 19S regulatory particle > ATPase components
